EMBL GEMs Halobacillus halophilus DSM 2266 type strain DSM 2266: Nucleotide Metabolism
Organism: Halobacillus halophilus DSM 2266 type strain DSM 2266
4 reactions and 4 genes.
The model file names no subsystems; reactions are grouped by the subsystem or pathway that their identifiers have in BiGG, VMH, KEGG or MetaCyc, so a group may be only a fragment of its pathway.

reaction | equation | compartment | EC | gene rule | PMID
ADK2: Adenylate kinase (Inorganic triphosphate) | AMP + Inorganic triphosphate <-> ADP + Diphosphate | cytosol | 2.7.4.3 | WP_014641441.1 | -
CMPDAi: CMP deaminase | CMP + H+ + H2O -> Ammonium + UMP | cytosol | 3.5.4.12 | WP_014643820.1 | -
CTPS1: CTP synthase  NH3 | ATP + Ammonium + UTP -> ADP + CTP + 2 H+ + Phosphate | cytosol | 6.3.4.2 | WP_051005609.1 | -
MCSNAH: 5-Methylcytosine aminohydrolase | H+ + H2O + 5-Methylcytosine <-> Ammonium + Thymine | cytosol | 3.5.4.1 | WP_014641331.1 | -